Pathway: Glyoxylate and dicarboxylate metabolism - Bifidobacterium actinocoloniiforme
KEGG pathway bact00630
Organism: Bifidobacterium actinocoloniiforme (Prokaryotes > Bacteria > Actinomycetota > Bifidobacterium)
The steps and any description are KEGG's general ones. This genome's genes are matched to them by orthology.
Class: Metabolism > Carbohydrate metabolism

## Reactions
  Propanoyl-CoA => (S)-Methylmalonyl-CoA. ATP + Propanoyl-CoA + HCO3- <=> ADP + Orthophosphate + (S)-Methylmalonyl-CoA (R01859, EC 6.4.1.3). Catalysed by propionyl-CoA carboxylase beta subunit: AB656_06620.
  2-Phosphoglycolate => Glycolate. 2-Phosphoglycolate + H2O <=> Glycolate + Orthophosphate (R01334, EC 3.1.3.18). Catalysed by phosphoglycolate phosphatase: AB656_02055.
  Hydrogen peroxide => Oxygen. 2 Hydrogen peroxide <=> Oxygen + 2 H2O (R00009, EC 1.11.1.6). Catalysed by catalase: AB656_04840.
  Glycine => L-Serine. 5,10-Methylenetetrahydrofolate + Glycine + H2O <=> Tetrahydrofolate + L-Serine (R00945, EC 2.1.2.1). Catalysed by glycine hydroxymethyltransferase: AB656_02520.
  Glycine => Ammonia. Glycine + Tetrahydrofolate + NAD+ <=> 5,10-Methylenetetrahydrofolate + Ammonia + CO2 + NADH + H+ (R01221, EC 1.4.1.27). Catalysed by dihydrolipoyl dehydrogenase: AB656_03295; glycine cleavage system H protein: AB656_00295.
  Citrate <=> cis-Aconitate. Citrate <=> cis-Aconitate + H2O (R01325, EC 4.2.1.3). Catalysed by aconitate hydratase A / 2-methylisocitrate dehydratase: AB656_06865.
  cis-Aconitate <=> Isocitrate. Isocitrate <=> cis-Aconitate + H2O (R01900, EC 4.2.1.3). Catalysed by aconitate hydratase A / 2-methylisocitrate dehydratase: AB656_06865.
  L-Glutamate => L-Glutamine. ATP + L-Glutamate + Ammonia <=> ADP + Orthophosphate + L-Glutamine (R00253, EC 6.3.1.2). Catalysed by glutamine synthetase: AB656_00885, AB656_03305.
  D-Glycerate <=> 2-Hydroxy-3-oxopropanoate. D-Glycerate + NAD+ <=> 2-Hydroxy-3-oxopropanoate + NADH + H+ (R01745, EC 1.1.1.60). Catalysed by 2-hydroxy-3-oxopropionate reductase: garR (AB656_00410).
  D-Glycerate <=> 2-Hydroxy-3-oxopropanoate. D-Glycerate + NADP+ <=> 2-Hydroxy-3-oxopropanoate + NADPH + H+ (R01747, EC 1.1.1.60). Catalysed by 2-hydroxy-3-oxopropionate reductase: garR.
  D-Glycerate => 2-Phospho-D-glycerate. D-Glycerate + ATP <=> 2-Phospho-D-glycerate + ADP (R08572, EC 2.7.1.165). Catalysed by glycerate 2-kinase: AB656_00405.
